Mismatch repair - Streptococcus ilei I-P16
KEGG pathway sip03430
Organism: Streptococcus ilei I-P16 (Prokaryotes > Bacteria > Bacilli > Streptococcus)
The steps and any description are KEGG's general ones. This genome's genes are matched to them by orthology.
Class: Genetic Information Processing > Replication and repair

[Genes]
  N597_08825: DNA mismatch repair protein MutS [K03555]
  N597_07870: DNA mismatch repair protein MutS [K07456]
  N597_08810: DNA mismatch repair protein MutL [K03572]
  N597_03020: ATP-dependent DNA helicase PcrA [K03657; EC 5.6.2.4]
  N597_02070: exodeoxyribonuclease VII large subunit [K03601; EC 3.1.11.6]
  N597_02075: exodeoxyribonuclease VII small subunit [K03602; EC 3.1.11.6]
  N597_03390: single-stranded DNA exonuclease [K07462; EC 3.1.-.-]
  N597_00345: single-stranded DNA-binding protein [K03111]
  N597_07340: single-stranded DNA-binding protein [K03111]
  dnaE (N597_02995): DNA polymerase III subunit alpha [K02337; EC 2.7.7.7]
  N597_00795: DNA polymerase III PolC [K03763; EC 2.7.7.7]
  N597_09145: DNA polymerase III subunit beta [K02338; EC 2.7.7.7]
  N597_03165: DNA polymerase III subunit gamma/tau [K02343; EC 2.7.7.7]
  N597_02580: DNA polymerase III subunit delta [K02340; EC 2.7.7.7]
  N597_06600: DNA polymerase III subunit delta' [K02341; EC 2.7.7.7]
  N597_07985: DNA polymerase III subunit epsilon [K02342; EC 2.7.7.7]
  N597_05385: DNA ligase LigA [K01972; EC 6.5.1.2]
